A KEGG organism pathway
Organism: Neogale vison (American mink) (Eukaryotes > Animals > Mammals > Carnivora)
Projected from a reference pathway through KEGG orthologs, so not all of it need apply to this organism.

## Reaction sequence 1 (genes listed for only part of it)
1) UDP-N-acetyl-alpha-D-glucosamine => N-Acetyl-D-mannosamine. UDP-N-acetyl-alpha-D-glucosamine + H2O <=> N-Acetyl-D-mannosamine + UDP (R00414, EC 3.2.1.183). Catalysed by bifunctional UDP-N-acetylglucosamine 2-epimerase / N-acetylmannosamine kinase: GNE (122917463).
2) N-Acetyl-D-mannosamine => N-Acetyl-D-mannosamine 6-phosphate. ATP + N-Acetyl-D-mannosamine <=> ADP + N-Acetyl-D-mannosamine 6-phosphate (R02705, EC 2.7.1.60). Catalysed by bifunctional UDP-N-acetylglucosamine 2-epimerase / N-acetylmannosamine kinase: GNE.
3) N-Acetyl-D-mannosamine 6-phosphate <=> N-Acetylneuraminate 9-phosphate. N-Acetylneuraminate 9-phosphate + Orthophosphate <=> N-Acetyl-D-mannosamine 6-phosphate + Phosphoenolpyruvate + H2O (R04435, EC 2.5.1.56, 2.5.1.57). Catalysed by sialic acid synthase: NANS (122917426).
4) N-Acetylneuraminate 9-phosphate => N-Acetylneuraminate. N-Acetylneuraminate 9-phosphate + H2O <=> N-Acetylneuraminate + Orthophosphate (R01805, EC 3.1.3.29). Catalysed by N-acylneuraminate-9-phosphatase: NANP (122916437).
5) N-Acetylneuraminate <=> CMP-N-acetylneuraminate. CTP + N-Acetylneuraminate <=> Diphosphate + CMP-N-acetylneuraminate (R01117, EC 2.7.7.43). Catalysed by N-acylneuraminate/3-deoxy-D-glycero-D-galacto-nononate cytidylyltransferase: CMAS (122891491).
6) CMP-N-acetylneuraminate => CMP-N-glycoloylneuraminate. Reaction R01115. No gene is listed for this step.

## Reaction sequence 2
1) GDP-mannose => GDP-4-dehydro-6-deoxy-D-mannose. GDP-mannose <=> GDP-4-dehydro-6-deoxy-D-mannose + H2O (R00888, EC 4.2.1.47). Catalysed by GDPmannose 4,6-dehydratase: GMDS (122912299).
2) GDP-4-dehydro-6-deoxy-D-mannose => GDP-L-fucose. GDP-L-fucose + NADP+ <=> GDP-4-dehydro-6-deoxy-D-mannose + NADPH + H+ (R05692, EC 1.1.1.271). Catalysed by GDP-L-fucose synthase: GFUS (122904248).

## Further reactions
* UDP-glucose => UDP-glucuronate. UDP-glucose + H2O + 2 NAD+ <=> UDP-glucuronate + 2 NADH + 2 H+ (R00286, EC 1.1.1.22). Catalysed by UDPglucose 6-dehydrogenase: UGDH (122889386).
* dTDP-glucose => dTDP-4-oxo-6-deoxy-D-glucose. dTDP-glucose <=> dTDP-4-oxo-6-deoxy-D-glucose + H2O (R06513, EC 4.2.1.46). Catalysed by dTDP-glucose 4,6-dehydratase: TGDS (122907185).
* D-Mannose 6-phosphate => 3-Deoxy-D-glycero-D-galacto-non-2-ulopyranosonate 9-phosphate. Phosphoenolpyruvate + D-Mannose 6-phosphate + H2O <=> 3-Deoxy-D-glycero-D-galacto-non-2-ulopyranosonate 9-phosphate + Orthophosphate (R11439, EC 2.5.1.132). Catalysed by sialic acid synthase: NANS.
* 3-Deoxy-D-glycero-D-galacto-non-2-ulopyranosonate => CMP-3-deoxy-D-glycero-D-galacto-non-2-ulopyranosonate. CTP + 3-Deoxy-D-glycero-D-galacto-non-2-ulopyranosonate <=> Diphosphate + CMP-3-deoxy-D-glycero-D-galacto-non-2-ulopyranosonate (R11441, EC 2.7.7.92). Catalysed by N-acylneuraminate/3-deoxy-D-glycero-D-galacto-nononate cytidylyltransferase: CMAS.
* D-Mannose 1-phosphate <=> GDP-mannose. GTP + D-Mannose 1-phosphate <=> Diphosphate + GDP-mannose (R00885, EC 2.7.7.13). Catalysed by mannose-1-phosphate guanylyltransferase: GMPPA (122902343), GMPPB (122909422).
* N-Glycoloyl-neuraminate <=> CMP-N-glycoloylneuraminate. CTP + N-Glycoloyl-neuraminate <=> Diphosphate + CMP-N-glycoloylneuraminate (R04215, EC 2.7.7.43). Catalysed by N-acylneuraminate/3-deoxy-D-glycero-D-galacto-nononate cytidylyltransferase: CMAS.
* Ferricytochrome b5 => Ferrocytochrome b5. NADH + 2 Ferricytochrome b5 <=> NAD+ + 2 Ferrocytochrome b5 + H+ (R00100, EC 1.6.2.2). Catalysed by cytochrome-b5 reductase: 122891107, CYB5R5 (122900001), 122904922, 122918805.
* N-Acetylneuraminate => N-Acetyl-D-mannosamine. N-Acetylneuraminate <=> N-Acetyl-D-mannosamine + Pyruvate (R01811, EC 4.1.3.3). Catalysed by N-acetylneuraminate lyase: NPL (122918602).
* D-Glucose 1-phosphate <=> UDP-glucose. UTP + D-Glucose 1-phosphate <=> Diphosphate + UDP-glucose (R00289, EC 2.7.7.9). Catalysed by UTP--glucose-1-phosphate uridylyltransferase: UGP2 (122916528).
* N-Acetyl-alpha-D-glucosamine 1-phosphate => UDP-N-acetyl-alpha-D-glucosamine. UTP + N-Acetyl-alpha-D-glucosamine 1-phosphate <=> Diphosphate + UDP-N-acetyl-alpha-D-glucosamine (R00416, EC 2.7.7.23). Catalysed by UDP-N-acetylglucosamine/UDP-N-acetylgalactosamine diphosphorylase: UAP1L1 (122917074), UAP1 (122918389).

The pathway described above: O-Antigen nucleotide sugar biosynthesis - Neogale vison (American mink)
KEGG pathway nvs00541
Class: Metabolism > Glycan biosynthesis and metabolism

## Modules complete in this genome
* CMP-Neu5Ac/Neu5Gc biosynthesis, animals, UDP-GlcNAc => CMP-Neu5Ac => CMP-Neu5Gc (M00955)
* GDP-L-Fuc biosynthesis, GDP-Man => GDP-L-Fuc (M01016)
